Organism: Brassica napus. Proteins placed by automatic annotation (unreviewed entries).

Sub-pathway: phosphatidylethanolamine from CDP-diacylglycerol
Step 1 of 2: CDP-diacylglycerol--serine O-phosphatidyltransferase (EC 2.7.8.8). Genes: BnaC07g12120D (GSBRNA2T00012669001, A0A078G212), BnaC05g24040D (GSBRNA2T00019175001, A0A078GB40), BnaC05g11410D (GSBRNA2T00068175001, A0A078HP41), BnaAnng23770D (GSBRNA2T00059714001, A0A078JHV4), BnaA06g38300D (GSBRNA2T00059785001, A0A078JK91), BnaCnng55530D (GSBRNA2T00064475001, A0A078JMB5)
  a CDP-1,2-diacyl-sn-glycerol + L-serine = a 1,2-diacyl-sn-glycero-3-phospho-L-serine + CMP + H(+) [RHEA:16913]
Step 2 of 2: phosphatidylserine decarboxylase (EC 4.1.1.65). Genes: BnaA10g11230D (GSBRNA2T00065634001, A0A078HIH2), BnaC01g20050D (GSBRNA2T00069793001, A0A078HRR0), BnaC09g53330D (GSBRNA2T00007675001, A0A078IUN8), BnaAnng13400D (GSBRNA2T00014607001, A0A078IZA8)
  a 1,2-diacyl-sn-glycero-3-phospho-L-serine + H(+) = a 1,2-diacyl-sn-glycero-3-phosphoethanolamine + CO2 [RHEA:20828]

Sub-pathway: phosphatidylethanolamine from ethanolamine
Step 2 of 3: ethanolamine-phosphate cytidylyltransferase (EC 2.7.7.14). Genes: BnaA03g18010D (GSBRNA2T00124826001, A0A078F013), BnaC03g21530D (GSBRNA2T00079113001, A0A078FNK0), BnaA04g22130D (GSBRNA2T00005361001, A0A078FYW2)
  phosphoethanolamine + CTP + H(+) = CDP-ethanolamine + diphosphate [RHEA:24592]

Not placed at a step:
Other members. Genes: BnaC07g27560D (GSBRNA2T00091514001, A0A078IHR0)

Pathway: phosphatidylethanolamine biosynthesis (phospholipid metabolism) in Brassica napus.
